Organism: Brevundimonas bullata. Proteins placed by automatic annotation (unreviewed entries).

Sub-pathway: pyridoxal 5'-phosphate from pyridoxine 5'-phosphate
Step 1 of 1: pyridoxal 5'-phosphate synthase (EC 1.4.3.5). Genes: pdxH (HNP32_000948, A0A7W7N3E0)
  pyridoxine 5'-phosphate + O2 = pyridoxal 5'-phosphate + H2O2 [RHEA:15149]
  pyridoxamine 5'-phosphate + O2 + H2O = pyridoxal 5'-phosphate + H2O2 + NH4(+) [RHEA:15817]

Pathway: pyridoxal 5'-phosphate salvage (cofactor metabolism) in Brevundimonas bullata.
